Purine and Pyrimidine Biosynthesis in Microvirga lotononidis WSM3557
Subsystem of EMBL GEMs Microvirga lotononidis WSM3557, a genome-scale metabolic model of Microvirga lotononidis WSM3557. It holds 21 reactions and 25 genes.
The model file names no subsystems; reactions are grouped by the subsystem or pathway that their identifiers have in BiGG, VMH, KEGG or MetaCyc, so a group may be only a fragment of its pathway.

1. Adenylosuccinate synthase (ADSS), EC 6.3.4.4
   L-Aspartate + GTP + IMP -> N6-(1,2-Dicarboxyethyl)-AMP + GDP + 2 H+ + Phosphate  (cytosol)
   Genes: WP_009763632.1

2. Adenylsuccinate lyase (ADSL1r), EC 4.3.2.2
   N6-(1,2-Dicarboxyethyl)-AMP <-> AMP + Fumarate  (cytosol)
   Genes: WP_009494126.1

3. Adenylosuccinate lyase (ADSL2r), EC 4.3.2.2
   (S)-2-[5-Amino-1-(5-phospho-D-ribosyl)imidazole-4-carboxamido]succinate <-> 5-Amino-1-(5-Phospho-D-ribosyl)imidazole-4-carboxamide + Fumarate  (cytosol)
   Genes: WP_009494126.1

4. Phosphoribosylaminoimidazolecarboxamide formyltransferase (AICART), EC 2.1.2.3
   10-Formyltetrahydrofolate + 5-Amino-1-(5-Phospho-D-ribosyl)imidazole-4-carboxamide <-> 5-Formamido-1-(5-phospho-D-ribosyl)imidazole-4-carboxamide + 5,6,7,8-Tetrahydrofolate  (cytosol)
   Genes: WP_009493507.1

5. IMP cyclohydrolase (IMPC), EC 3.5.4.10
   H2O + IMP <-> 5-Formamido-1-(5-phospho-D-ribosyl)imidazole-4-carboxamide  (cytosol)
   Genes: WP_009493507.1

6. Phosphoribosylglycinamide formyltransferase (GARFT), EC 2.1.2.2
   10-Formyltetrahydrofolate + N1-(5-Phospho-D-ribosyl)glycinamide <-> N2-Formyl-N1-(5-phospho-D-ribosyl)glycinamide + H+ + 5,6,7,8-Tetrahydrofolate  (cytosol)
   Genes: WP_009491611.1 or WP_009764531.1

7. Phosphoribosylformylglycinamidine synthase (PRFGS), EC 6.3.5.3
   ATP + N2-Formyl-N1-(5-phospho-D-ribosyl)glycinamide + L-Glutamine + H2O -> ADP + 2-(Formamido)-N1-(5-phospho-D-ribosyl)acetamidine + L-Glutamate + H+ + Phosphate  (cytosol)
   Genes: WP_009763311.1 or WP_009763312.1

8. Phosphoribosylaminoimidazole synthase (PRAIS), EC 6.3.3.1
   ATP + 2-(Formamido)-N1-(5-phospho-D-ribosyl)acetamidine -> ADP + 5-amino-1-(5-phospho-D-ribosyl)imidazole + 2 H+ + Phosphate  (cytosol)
   Genes: WP_009764532.1

9. Aspartate carbamoyltransferase (ASPCT), EC 2.1.3.2
   L-Aspartate + Carbamoyl phosphate -> N-Carbamoyl-L-aspartate + H+ + Phosphate  (cytosol)
   Genes: WP_009491013.1

10. Dihydroorotase (DHORTS), EC 3.5.2.3
   (S)-Dihydroorotate + H2O <-> N-Carbamoyl-L-aspartate + H+  (cytosol)
   Genes: WP_009489430.1 or WP_009491014.1 or WP_009764801.1

11. CTP synthase (glutamine) (CTPS2), EC 6.3.4.2
   ATP + L-Glutamine + H2O + UTP -> ADP + CTP + L-Glutamate + 2 H+ + Phosphate  (cytosol)
   Genes: WP_009491167.1

12. Dihydoorotic acid dehydrogenase (quinone8) (DHORD2)
   (S)-Dihydroorotate + Ubiquinone-8 -> Orotate + Ubiquinol-8  (cytosol)

13. Orotate phosphoribosyltransferase (ORPT), EC 2.4.2.10
   Orotidine 5'-phosphate + Diphosphate <-> Orotate + 5-Phospho-alpha-D-ribose 1-diphosphate  (cytosol)
   Genes: WP_009764358.1

14. Glutamine phosphoribosyldiphosphate amidotransferase (GLUPRT), EC 2.4.2.14
   L-Glutamine + H2O + 5-Phospho-alpha-D-ribose 1-diphosphate -> L-Glutamate + Diphosphate + 5-Phospho-beta-D-ribosylamine  (cytosol)
   Genes: WP_009491065.1

15. Phosphoribosylglycinamide synthase (PRAGSr), EC 6.3.4.13
   ATP + Glycine + 5-Phospho-beta-D-ribosylamine <-> ADP + N1-(5-Phospho-D-ribosyl)glycinamide + H+ + Phosphate  (cytosol)
   Genes: WP_009763862.1 or WP_009764532.1

16. GAR transformylase-T (GART), EC 2.1.2.-
   ATP + Formate + N1-(5-Phospho-D-ribosyl)glycinamide -> ADP + N2-Formyl-N1-(5-phospho-D-ribosyl)glycinamide + H+ + Phosphate  (cytosol)
   Genes: WP_009491611.1

17. IMP dehydrogenase (IMPD), EC 1.1.1.205
   H2O + IMP + NAD+ -> H+ + NADH + Xanthosine 5'-phosphate  (cytosol)
   Genes: WP_009489443.1 or WP_009489812.1 or WP_009491030.1

18. GMP synthase (GMPS), EC 6.3.5.2
   ATP + Ammonium + Xanthosine 5'-phosphate -> AMP + GMP + 2 H+ + Diphosphate  (cytosol)
   Genes: WP_009491034.1 or WP_009493610.1

19. GMP synthase (GMPS2), EC 6.3.5.2
   ATP + L-Glutamine + H2O + Xanthosine 5'-phosphate -> AMP + L-Glutamate + GMP + 2 H+ + Diphosphate  (cytosol)
   Genes: WP_009491034.1 or WP_009493610.1

20. Orotidine-5'-phosphate decarboxylase (OMPDC), EC 4.1.1.23
   H+ + Orotidine 5'-phosphate -> CO2 + UMP  (cytosol)
   Genes: WP_009488612.1 or WP_009763626.1

21. Phosphoribosylaminoimidazolesuccinocarboxamide synthase (PRASCSi), EC 6.3.2.6
   5-amino-1-(5-phospho-D-ribosyl)imidazole-4-carboxylate + L-Aspartate + ATP -> (S)-2-[5-Amino-1-(5-phospho-D-ribosyl)imidazole-4-carboxamido]succinate + ADP + H+ + Phosphate  (cytosol)
   Genes: WP_009489363.1 or WP_009763315.1

Genes: WP_009494126.1, WP_009763632.1, WP_009493507.1, WP_009491013.1, WP_009491167.1, WP_009489430.1, WP_009491014.1, WP_009764801.1, WP_009491611.1, WP_009764531.1, WP_009491065.1, WP_009491034.1, WP_009493610.1, WP_009489443.1, WP_009489812.1, WP_009491030.1, WP_009488612.1, WP_009763626.1, WP_009764358.1, WP_009763862.1, WP_009764532.1, WP_009489363.1, WP_009763315.1, WP_009763311.1, WP_009763312.1